Glutathione biosynthesis in Modicisalibacter ilicicola DSM 19980

Class: Sulfur metabolism. Proteins placed by automatic annotation (unreviewed entries).

Sub-pathway: glutathione from L-cysteine and L-glutamate
Step 1 of 2: glutamate--cysteine ligase (EC 6.3.2.2). Genes: gshA (SAMN02745148_00224, A0A1M4STM5)
  L-cysteine + L-glutamate + ATP = gamma-L-glutamyl-L-cysteine + ADP + phosphate + H(+) [RHEA:13285]
Step 2 of 2: glutathione synthase (EC 6.3.2.3). Genes: gshB (SAMN02745148_00922, A0A1M4VPX7)
  gamma-L-glutamyl-L-cysteine + glycine + ATP = glutathione + ADP + phosphate + H(+) [RHEA:13557]
